Pathway: RNA polymerase - Sphingomonas morindae
KEGG pathway smor03020
Organism: Sphingomonas morindae (Prokaryotes > Bacteria > Alphaproteobacteria > Sphingomonas)
Derived from the reference map by orthology, which does not show that the pathway is active here.
Only part of this genome's gene assignments is listed here.
Class: Genetic Information Processing > Transcription

## Genes
- LHA26_11115: DNA-directed RNA polymerase subunit alpha [K03040; EC 2.7.7.6]
- rpoB (LHA26_08295): DNA-directed RNA polymerase subunit beta [K03043; EC 2.7.7.6]
- rpoC (LHA26_08290): DNA-directed RNA polymerase subunit beta' [K03046; EC 2.7.7.6]
- rpoZ (LHA26_08120): DNA-directed RNA polymerase subunit omega [K03060; EC 2.7.7.6]
